# Pinene, camphor and geraniol degradation - Mycolicibacterium chitae
KEGG pathway mcht00907
Organism: Mycolicibacterium chitae (Prokaryotes > Bacteria > Actinomycetota > Mycolicibacterium)
Projected from a reference pathway through KEGG orthologs, so not all of it need apply to this organism.
Class: Metabolism > Metabolism of terpenoids and polyketides

## Reactions
* 3-Hydroxy-3-(4-methylpent-3-en-1-yl)glutaryl-CoA => 7-Methyl-3-oxo-6-octenoyl-CoA. 3-Hydroxy-3-(4-methylpent-3-en-1-yl)glutaryl-CoA <=> 7-Methyl-3-oxo-6-octenoyl-CoA + Acetate (R08090, EC 4.1.3.4). Catalysed by hydroxymethylglutaryl-CoA lyase: MCHIJ_48130.
* 7-Methyl-3-oxo-6-octenoyl-CoA => 5-Methylhex-4-enoyl-CoA. 7-Methyl-3-oxo-6-octenoyl-CoA + CoA <=> 5-Methylhex-4-enoyl-CoA + Acetyl-CoA (R08091, EC 2.3.1.16). Catalysed by acetyl-CoA acyltransferase: MCHIJ_25850, MCHIJ_28890, MCHIJ_07070, ltp1_2 (MCHIJ_11430).
* (2E)-5-Methylhexa-2,4-dienoyl-CoA => 3-Hydroxy-5-methylhex-4-enoyl-CoA. (2E)-5-Methylhexa-2,4-dienoyl-CoA + H2O <=> 3-Hydroxy-5-methylhex-4-enoyl-CoA (R08093, EC 4.2.1.17). Catalysed by enoyl-CoA hydratase: echA8 (MCHIJ_25060), MCHIJ_30330, MCHIJ_41140, echA17 (MCHIJ_46410); 3-hydroxyacyl-CoA dehydrogenase / enoyl-CoA hydratase / 3-hydroxybutyryl-CoA epimerase: MCHIJ_22220, MCHIJ_36510, MCHIJ_37010, MCHIJ_02140.
* 3-Hydroxy-5-methylhex-4-enoyl-CoA => 5-Methyl-3-oxo-4-hexenoyl-CoA. 3-Hydroxy-5-methylhex-4-enoyl-CoA + NAD+ <=> 5-Methyl-3-oxo-4-hexenoyl-CoA + NADH + H+ (R08094, EC 1.1.1.35). Catalysed by 3-hydroxyacyl-CoA dehydrogenase: MCHIJ_23550, MCHIJ_08190; 3-hydroxyacyl-CoA dehydrogenase / enoyl-CoA hydratase / 3-hydroxybutyryl-CoA epimerase: MCHIJ_22220, MCHIJ_36510, MCHIJ_37010, MCHIJ_02140.
* 5-Methyl-3-oxo-4-hexenoyl-CoA => 3-Methylcrotonyl-CoA. 5-Methyl-3-oxo-4-hexenoyl-CoA + CoA <=> 3-Methylcrotonyl-CoA + Acetyl-CoA (R08095, EC 2.3.1.16). Catalysed by acetyl-CoA acyltransferase: MCHIJ_25850, MCHIJ_28890, MCHIJ_07070, ltp1_2.
* cis-2-Methyl-5-isopropylhexa-2,5-dienoyl-CoA => 3-Hydroxy-2,6-dimethyl-5-methylene-heptanoyl-CoA. cis-2-Methyl-5-isopropylhexa-2,5-dienoyl-CoA + H2O <=> 3-Hydroxy-2,6-dimethyl-5-methylene-heptanoyl-CoA (R06411, EC 4.2.1.17). Catalysed by enoyl-CoA hydratase: echA8, MCHIJ_30330, MCHIJ_41140, echA17; 3-hydroxyacyl-CoA dehydrogenase / enoyl-CoA hydratase / 3-hydroxybutyryl-CoA epimerase: MCHIJ_22220, MCHIJ_36510, MCHIJ_37010, MCHIJ_02140.
* trans-2-Methyl-5-isopropylhexa-2,5-dienoyl-CoA => 3-Hydroxy-2,6-dimethyl-5-methylene-heptanoyl-CoA. trans-2-Methyl-5-isopropylhexa-2,5-dienoyl-CoA + H2O <=> 3-Hydroxy-2,6-dimethyl-5-methylene-heptanoyl-CoA (R06412, EC 4.2.1.17). Catalysed by enoyl-CoA hydratase: echA8, MCHIJ_30330, MCHIJ_41140, echA17; 3-hydroxyacyl-CoA dehydrogenase / enoyl-CoA hydratase / 3-hydroxybutyryl-CoA epimerase: MCHIJ_22220, MCHIJ_36510, MCHIJ_37010, MCHIJ_02140.
* Links (R)-(+)-Citronellal and Citronellate. (R)-(+)-Citronellal + NAD+ + H2O <=> Citronellate + NADH + H+ (R08087, EC 1.2.1.-). Catalysed by citronellol/citronellal dehydrogenase: MCHIJ_28470, MCHIJ_49820.
* Links (S)-(-)-Citronellal and Citronellate. (S)-(-)-Citronellal + NAD+ + H2O <=> Citronellate + NADH + H+ (R08096, EC 1.2.1.-). Catalysed by citronellol/citronellal dehydrogenase: MCHIJ_28470, MCHIJ_49820.
* Links beta-Citronellol and (R)-(+)-Citronellal. beta-Citronellol + NAD+ <=> (R)-(+)-Citronellal + NADH + H+ (R10125, EC 1.1.1.-). Catalysed by citronellol/citronellal dehydrogenase: MCHIJ_28470, MCHIJ_49820.
* Links (-)-Citronellol and (S)-(-)-Citronellal. (-)-Citronellol + NAD+ <=> (S)-(-)-Citronellal + NADH + H+ (R10126, EC 1.1.1.-). Catalysed by citronellol/citronellal dehydrogenase: MCHIJ_28470, MCHIJ_49820.
